A KEGG organism pathway
Organism: Planctopirus ephydatiae (Prokaryotes > Bacteria > Planctomycetota > Planctopirus)
Projected from a reference pathway through KEGG orthologs, so not all of it need apply to this organism.

## Reaction sequence 1
1) D-Glyceraldehyde 3-phosphate + Pyruvate <=> 1-Deoxy-D-xylulose 5-phosphate. Pyruvate + D-Glyceraldehyde 3-phosphate <=> 1-Deoxy-D-xylulose 5-phosphate + CO2 (R05636, EC 2.2.1.7). Catalysed by 1-deoxy-D-xylulose-5-phosphate synthase: dxs_2 (Spb1_32270).
2) 1-Deoxy-D-xylulose 5-phosphate => 2-C-Methyl-D-erythritol 4-phosphate. 2-C-Methyl-D-erythritol 4-phosphate + NADP+ <=> 1-Deoxy-D-xylulose 5-phosphate + NADPH + H+ (R05688, EC 1.1.1.267). Catalysed by 1-deoxy-D-xylulose-5-phosphate reductoisomerase: dxr (Spb1_40400).
3) 2-C-Methyl-D-erythritol 4-phosphate => 4-(Cytidine 5'-diphospho)-2-C-methyl-D-erythritol. 2-C-Methyl-D-erythritol 4-phosphate + CTP <=> 4-(Cytidine 5'-diphospho)-2-C-methyl-D-erythritol + Diphosphate (R05633, EC 2.7.7.60). Catalysed by 2-C-methyl-D-erythritol 4-phosphate cytidylyltransferase: ispD (Spb1_16520).
4) 4-(Cytidine 5'-diphospho)-2-C-methyl-D-erythritol => 2-Phospho-4-(cytidine 5'-diphospho)-2-C-methyl-D-erythritol. 4-(Cytidine 5'-diphospho)-2-C-methyl-D-erythritol + ATP <=> 2-Phospho-4-(cytidine 5'-diphospho)-2-C-methyl-D-erythritol + ADP (R05634, EC 2.7.1.148). Catalysed by 4-diphosphocytidyl-2-C-methyl-D-erythritol kinase: ispE (Spb1_35380).
5) 2-Phospho-4-(cytidine 5'-diphospho)-2-C-methyl-D-erythritol => 2-C-Methyl-D-erythritol 2,4-cyclodiphosphate. 2-Phospho-4-(cytidine 5'-diphospho)-2-C-methyl-D-erythritol <=> 2-C-Methyl-D-erythritol 2,4-cyclodiphosphate + CMP (R05637, EC 4.6.1.12). Catalysed by 2-C-methyl-D-erythritol 2,4-cyclodiphosphate synthase: ispF (Spb1_32340).
6) 2-C-Methyl-D-erythritol 2,4-cyclodiphosphate => 1-Hydroxy-2-methyl-2-butenyl 4-diphosphate. 2-C-Methyl-D-erythritol 2,4-cyclodiphosphate + 2 Reduced ferredoxin <=> 1-Hydroxy-2-methyl-2-butenyl 4-diphosphate + H2O + 2 Oxidized ferredoxin (R08689, EC 1.17.7.1). Catalysed by (E)-4-hydroxy-3-methylbut-2-enyl-diphosphate synthase: ispG (Spb1_13940). Alternatively: 1-Hydroxy-2-methyl-2-butenyl 4-diphosphate + H2O + Oxidized flavodoxin <=> 2-C-Methyl-D-erythritol 2,4-cyclodiphosphate + Reduced flavodoxin (R10859, EC 1.17.7.3). Catalysed by (E)-4-hydroxy-3-methylbut-2-enyl-diphosphate synthase: ispG.
7) 1-Hydroxy-2-methyl-2-butenyl 4-diphosphate => Isopentenyl diphosphate. 1-Hydroxy-2-methyl-2-butenyl 4-diphosphate + 2 Reduced ferredoxin + 2 H+ <=> Isopentenyl diphosphate + 2 Oxidized ferredoxin + H2O (R05884, EC 1.17.7.4). Catalysed by 4-hydroxy-3-methylbut-2-en-1-yl diphosphate reductase: ispH (Spb1_00430).
8) Isopentenyl diphosphate <=> Dimethylallyl diphosphate (R01123, EC 5.3.3.2). Catalysed by isopentenyl-diphosphate Delta-isomerase: Spb1_38540.

## Reaction sequence 2
1) Dimethylallyl diphosphate + Isopentenyl diphosphate => Geranyl diphosphate. Dimethylallyl diphosphate + Isopentenyl diphosphate <=> Diphosphate + Geranyl diphosphate (R01658, EC 2.5.1.1). Catalysed by geranylgeranyl diphosphate synthase, type II: Spb1_32280, Spb1_36730.
2) Geranyl diphosphate + Isopentenyl diphosphate => trans,trans-Farnesyl diphosphate. Geranyl diphosphate + Isopentenyl diphosphate <=> Diphosphate + trans,trans-Farnesyl diphosphate (R02003, EC 2.5.1.10). Catalysed by geranylgeranyl diphosphate synthase, type II: Spb1_32280, Spb1_36730.
3) trans,trans-Farnesyl diphosphate + Isopentenyl diphosphate => Geranylgeranyl diphosphate. trans,trans-Farnesyl diphosphate + Isopentenyl diphosphate <=> Diphosphate + Geranylgeranyl diphosphate (R02061, EC 2.5.1.29). Catalysed by geranylgeranyl diphosphate synthase, type II: Spb1_32280, Spb1_36730.

## Further reactions
- trans-Anhydromevalonate 5-phosphate => Isopentenyl phosphate. trans-Anhydromevalonate 5-phosphate <=> Isopentenyl phosphate + CO2 (R12895, EC 4.1.1.126). Catalysed by flavin prenyltransferase: Spb1_29260.
- 1-Hydroxy-2-methyl-2-butenyl 4-diphosphate => Dimethylallyl diphosphate. Dimethylallyl diphosphate + 2 Oxidized ferredoxin + H2O <=> 1-Hydroxy-2-methyl-2-butenyl 4-diphosphate + 2 Reduced ferredoxin + 2 H+ (R08210, EC 1.17.7.4). Catalysed by 4-hydroxy-3-methylbut-2-en-1-yl diphosphate reductase: ispH.
- trans,trans-Farnesyl diphosphate => di-trans,poly-cis-Undecaprenyl diphosphate. trans,trans-Farnesyl diphosphate + 8 Isopentenyl diphosphate <=> di-trans,poly-cis-Undecaprenyl diphosphate + 8 Diphosphate (R06447, EC 2.5.1.31). Catalysed by undecaprenyl diphosphate synthase: Spb1_10230.
- trans,trans-Farnesyl diphosphate => all-trans-Octaprenyl diphosphate. trans,trans-Farnesyl diphosphate + 5 Isopentenyl diphosphate <=> all-trans-Octaprenyl diphosphate + 5 Diphosphate (R09248, EC 2.5.1.90). Catalysed by octaprenyl-diphosphate synthase: ispB (Spb1_09150).

## Compounds on the reference map, across all species
Pyruvate; Acetyl-CoA; D-Glyceraldehyde 3-phosphate; Isopentenyl diphosphate; Dimethylallyl diphosphate; Acetoacetyl-CoA; Geranyl diphosphate; Geranylgeranyl diphosphate; (S)-3-Hydroxy-3-methylglutaryl-CoA; (R)-Mevalonate; trans,trans-Farnesyl diphosphate; (R)-5-Phosphomevalonate; (2E,6E)-Farnesol; (R)-5-Diphosphomevalonate; all-trans-Hexaprenyl diphosphate; cis-1,4-Polyisoprene; 2-trans,6-trans-Farnesal; all-trans-Nonaprenyl diphosphate; all-trans-Octaprenyl diphosphate; all-trans-Heptaprenyl diphosphate; Protein C-terminal S-farnesyl-L-cysteine; di-trans,poly-cis-Undecaprenyl diphosphate; Protein C-terminal S-farnesyl-L-cysteine methyl ester; Phytyl diphosphate; ditrans,polycis-Polyprenyl diphosphate; Polyprenol; 2-C-Methyl-D-erythritol 4-phosphate; 4-(Cytidine 5'-diphospho)-2-C-methyl-D-erythritol; 2-Phospho-4-(cytidine 5'-diphospho)-2-C-methyl-D-erythritol; 1-Deoxy-D-xylulose 5-phosphate; 2-C-Methyl-D-erythritol 2,4-cyclodiphosphate; 1-Hydroxy-2-methyl-2-butenyl 4-diphosphate; Isoprene; 2-cis,6-trans-Farnesyl diphosphate; all-trans-Decaprenyl diphosphate; trans,octacis-Decaprenyl diphosphate; Farnesylcysteine; 2-cis,6-cis-Farnesyl diphosphate; tritrans,heptacis-Undecaprenyl diphosphate; trans,polycis-Polyprenyl diphosphate; S-Farnesyl protein; trans,trans-Farnesyl phosphate; Isopentenyl phosphate; (R)-Mevalonate 3-phosphate; (R)-Mevalonate 3,5-bisphosphate; trans-Anhydromevalonate 5-phosphate

The pathway described above: Terpenoid backbone biosynthesis - Planctopirus ephydatiae
KEGG pathway peh00900
Class: Metabolism > Metabolism of terpenoids and polyketides

Terpenoids, also known as isoprenoids, are a large class of natural products consisting of isoprene (C5) units. There are two biosynthetic pathways, the mevalonate pathway and the non-mevalonate pathway or the MEP/DOXP pathway, for the terpenoid building blocks: isopentenyl diphosphate (IPP) and dimethylallyl diphosphate (DMAPP). The action of prenyltransferases then generates higher-order building blocks: geranyl diphosphate (GPP), farsenyl diphosphate (FPP), and geranylgeranyl diphosphate (GGPP), which are the precursors of monoterpenoids (C10), sesquiterpenoids (C15), and diterpenoids (C20), respectively. Condensation of these building blocks gives rise to the precursors of sterols (C30) and carotenoids (C40). The MEP/DOXP pathway is absent in higher animals and fungi, but in green plants the MEP/DOXP and mevalonate pathways co-exist in separate cellular compartments. The MEP/DOXP pathway, operating in the plastids, is responsible for the formation of essential oil monoterpenes and linalyl acetate, some sesquiterpenes, diterpenes, and carotenoids and phytol. The mevalonate pathway, operating in the cytosol, gives rise to triterpenes, sterols, and most sesquiterpenes.

## Modules complete in this genome
- C10-C20 isoprenoid biosynthesis, bacteria (M00364)
- C5 isoprenoid biosynthesis, non-mevalonate pathway (M00096)

## Related pathways
- Glycolysis / Gluconeogenesis; Ubiquinone and other terpenoid-quinone biosynthesis; Cysteine and methionine metabolism; Carotenoid biosynthesis; Sesquiterpenoid and triterpenoid biosynthesis
